Protein neddylation in Malurus elegans

Class: Protein modification. Proteins placed by automatic annotation (unreviewed entries).

Other members. Genes: Nae1 (MALELE_R06256, A0A7K6GBT3), Uba3 (MALELE_R12410, A0A7K6GFE9)
